Pathway: beta-Alanine metabolism - Budorcas taxicolor (takin)
KEGG pathway btax00410
Organism: Budorcas taxicolor (takin) (Eukaryotes > Animals > Mammals > Artiodactyla)
Derived from the reference map by orthology, which does not show that the pathway is active here.
Class: Metabolism > Metabolism of other amino acids

[Pyrimidine degradation, uracil => beta-alanine, thymine => 3-aminoisobutanoate (module M00046, complete in this genome)]
1) Uracil <=> 5,6-Dihydrouracil. 5,6-Dihydrouracil + NADP+ <=> Uracil + NADPH + H+ (R00978, EC 1.3.1.2). Catalysed by dihydropyrimidine dehydrogenase (NADP+): DPYD (128044934).
2) 5,6-Dihydrouracil <=> 3-Ureidopropionate. 5,6-Dihydrouracil + H2O <=> 3-Ureidopropionate (R02269, EC 3.5.2.2). Catalysed by dihydropyrimidinase: DPYS (128059267).
3) 3-Ureidopropionate <=> beta-Alanine. 3-Ureidopropionate + H2O <=> beta-Alanine + CO2 + Ammonia (R00905, EC 3.5.1.6). Catalysed by beta-ureidopropionase: UPB1 (128062435).
4) New starting compound: Thymine => (R)-5,6-Dihydrothymine. (R)-5,6-Dihydrothymine + NADP+ <=> Thymine + NADPH + H+ (R01415, EC 1.3.1.2). Catalysed by dihydropyrimidine dehydrogenase (NADP+): DPYD.
5) (R)-5,6-Dihydrothymine => (R)-3-Ureidoisobutyrate. (R)-5,6-Dihydrothymine + H2O <=> (R)-3-Ureidoisobutyrate (R03055, EC 3.5.2.2). Catalysed by dihydropyrimidinase: DPYS.
6) (R)-3-Ureidoisobutyrate => (R)-3-Amino-2-methylpropanoate. (R)-3-Ureidoisobutyrate + H2O <=> (R)-3-Amino-2-methylpropanoate + CO2 + Ammonia (R04666, EC 3.5.1.6). Catalysed by beta-ureidopropionase: UPB1.

[Malonate semialdehyde pathway, propanoyl-CoA => acetyl-CoA (module M00013, partly present)]
1) Propanoyl-CoA <=> Propenoyl-CoA. Electron-transferring flavoprotein + Propanoyl-CoA <=> Reduced electron-transferring flavoprotein + Propenoyl-CoA (R04432, EC 1.3.8.1). Catalysed by butyryl-CoA dehydrogenase: ACADS (128062272). Alternatively: Propanoyl-CoA + Oxygen <=> Propenoyl-CoA + Hydrogen peroxide (R12356, EC 1.3.3.6). Catalysed by acyl-CoA oxidase: ACOX1 (128064542), ACOX3 (128049427).
2) Propenoyl-CoA <=> 3-Hydroxypropionyl-CoA. 3-Hydroxypropionyl-CoA <=> Propenoyl-CoA + H2O (R03045, EC 4.2.1.17). Catalysed by enoyl-CoA hydratase: ECHS1 (128067731); enoyl-CoA hydratase / 3-hydroxyacyl-CoA dehydrogenase / 3,2-trans-enoyl-CoA isomerase: EHHADH (128054724); enoyl-CoA hydratase / long-chain 3-hydroxyacyl-CoA dehydrogenase: HADHA (128055273).
3) 3-Hydroxypropionyl-CoA <=> 3-Hydroxypropanoate. 3-Hydroxypropanoate + CoA <=> 3-Hydroxypropionyl-CoA + H2O (R03158, EC 3.1.2.4). Catalysed by 3-hydroxyisobutyryl-CoA hydrolase: HIBCH (128043193).
4) 3-Hydroxypropanoate <=> 3-Oxopropanoate. Reaction R01608. No gene is listed for this step.
5) 3-Oxopropanoate => Acetyl-CoA. 3-Oxopropanoate + CoA + NAD+ <=> Acetyl-CoA + CO2 + NADH + H+ (R00705, EC 1.2.1.18, 1.2.1.27). Catalysed by malonate-semialdehyde dehydrogenase (acetylating) / methylmalonate-semialdehyde dehydrogenase: ALDH6A1 (128053932). Alternatively: 3-Oxopropanoate + CoA + NADP+ <=> Acetyl-CoA + CO2 + NADPH + H+ (R00706, EC 1.2.1.18). Catalysed by malonate-semialdehyde dehydrogenase (acetylating) / methylmalonate-semialdehyde dehydrogenase: ALDH6A1.

[Further reactions]
beta-Alanine <=> 3-Oxopropanoate. beta-Alanine + 2-Oxoglutarate <=> 3-Oxopropanoate + L-Glutamate (R00908, EC 2.6.1.19). Catalysed by 4-aminobutyrate aminotransferase / (S)-3-amino-2-methylpropionate transaminase: ABAT (128043969).
beta-Alanine <=> beta-Alanyl-L-lysine. ATP + L-Lysine + beta-Alanine <=> ADP + Orthophosphate + beta-Alanyl-L-lysine (R00910, EC 6.3.2.11). Catalysed by carnosine synthase: CARNS1 (128068706).
beta-Alanine => beta-Alanyl-L-arginine. ATP + L-Arginine + beta-Alanine <=> ADP + Orthophosphate + beta-Alanyl-L-arginine (R00912, EC 6.3.2.11). Catalysed by carnosine synthase: CARNS1.
beta-Alanine => Carnosine. ATP + L-Histidine + beta-Alanine <=> ADP + Orthophosphate + Carnosine (R01164, EC 6.3.2.11). Catalysed by carnosine synthase: CARNS1.
Carnosine => beta-Alanine + L-Histidine. Carnosine + H2O <=> beta-Alanine + L-Histidine (R01166, EC 3.4.13.18, 3.4.13.20). Catalysed by beta-Ala-His dipeptidase: CNDP1 (128067497); cytosolic nonspecific dipeptidase: CNDP2 (128067413).
beta-Alanine => beta-Alanyl-N(pi)-methyl-L-histidine. ATP + N(pi)-Methyl-L-histidine + beta-Alanine <=> ADP + Orthophosphate + beta-Alanyl-N(pi)-methyl-L-histidine (R03286, EC 6.3.2.11). Catalysed by carnosine synthase: CARNS1.
beta-Alanyl-N(pi)-methyl-L-histidine => beta-Alanine. beta-Alanyl-N(pi)-methyl-L-histidine + H2O <=> beta-Alanine + N(pi)-Methyl-L-histidine (R03288, EC 3.4.13.20). Catalysed by beta-Ala-His dipeptidase: CNDP1.
L-Aspartate => beta-Alanine. L-Aspartate <=> beta-Alanine + CO2 (R00489, EC 4.1.1.11, 4.1.1.15). Catalysed by glutamate decarboxylase: GAD2 (128058460), GAD1 (128066935), 128067378; sulfinoalanine decarboxylase / aspartate 1-decarboxylase: GADL1 (128044401), CSAD (128047787).
Malonyl-CoA => Acetyl-CoA. Malonyl-CoA <=> Acetyl-CoA + CO2 (R00233, EC 4.1.1.9). Catalysed by malonyl-CoA decarboxylase: MLYCD (128063044).
Spermine => Spermidine + 3-Aminopropanal. Spermine + Oxygen + H2O <=> Spermidine + 3-Aminopropanal + Hydrogen peroxide (R09076, EC 1.5.3.16). Catalysed by spermine oxidase: SMOX (128058595).
3-Aminopropanal => beta-Alanine. 3-Aminopropanal + NAD+ + H2O <=> beta-Alanine + NADH + H+ (R00904, EC 1.2.1.3, 1.2.1.5). Catalysed by aldehyde dehydrogenase (NAD+): 128069672, ALDH3A2 (128064488), ALDH1B1 (128052611), ALDH2 (128062043); aldehyde dehydrogenase (NAD(P)+): ALDH3A1 (128064489), ALDH3B1 (128068795), 128068951; aldehyde dehydrogenase family 9 member A1: ALDH9A1 (128044457), 128045524; aldehyde dehydrogenase family 7 member A1: ALDH7A1 (128050616).
4-Aminobutyraldehyde => 4-Aminobutanoate. 4-Aminobutyraldehyde + NAD+ + H2O <=> 4-Aminobutanoate + NADH + H+ (R02549, EC 1.2.1.3). Catalysed by aldehyde dehydrogenase (NAD+): 128069672, ALDH3A2, ALDH1B1, ALDH2; aldehyde dehydrogenase family 9 member A1: ALDH9A1, 128045524; aldehyde dehydrogenase family 7 member A1: ALDH7A1.
1,3-Diaminopropane => 3-Aminopropanal. 1,3-Diaminopropane + Oxygen + H2O <=> 3-Aminopropanal + Ammonia + Hydrogen peroxide (R03139, EC 1.4.3.21). Catalysed by primary-amine oxidase: 128065268, 128065270, AOC2 (128065272), 128065273, 128065274.

[Compounds on the reference map, across all species]
Acetyl-CoA; L-Aspartate; Malonyl-CoA; beta-Alanine; Propanoyl-CoA; Uracil; L-Histidine; 3-Oxopropanoate; Spermidine; 4-Aminobutanoate; Malonate; Carnosine; 5,6-Dihydrouracil; 4-Aminobutyraldehyde; Spermine; Propynoate; Pantothenate; Propenoyl-CoA; 1,3-Diaminopropane; 3-Hydroxypropanoate; N-Acetyl-beta-alanine; beta-Alanyl-N(pi)-methyl-L-histidine; beta-Alanyl-CoA; 3-Ureidopropionate; D-4'-Phosphopantothenate; Quinolinate; beta-Alanyl-L-arginine; beta-Alanyl-L-lysine; 3-Aminopropanal; 3-Hydroxypropionyl-CoA; beta-Nitropropanoate; 3-Aminopropiononitrile

[Modules complete in this genome]
Pyrimidine degradation, uracil => beta-alanine, thymine => 3-aminoisobutanoate (M00046)

[Related pathways]
Fatty acid biosynthesis; Pyrimidine metabolism; Alanine, aspartate and glutamate metabolism; Arginine and proline metabolism; Propanoate metabolism; Pantothenate and CoA biosynthesis
